Organism: Cucumis sativus
Source: MapMan bin assignment (MapMan store resource 536)

Genes assigned to this bin (7):
csav3_6g021750, csav3_6g037000, csav3_ung176370, csav3_6g006530, csav3_5g024660, csav3_3g022410, csav3_6g004620

MapMan bin: Cellular respiration > oxidative phosphorylation > NADH dehydrogenase complex > assembly > assembly factor (NDUFAF3)
Identifier: 2.4.1.5.4
Parent bin: Cellular respiration > oxidative phosphorylation > NADH dehydrogenase complex > assembly
